EMBL GEMs Sideroxydans lithotrophicus ES 1: Transport, Outer Membrane
Organism: Sideroxydans lithotrophicus ES 1
19 reactions and 7 genes.
The model file names no subsystems; reactions are grouped by the subsystem or pathway that their identifiers have in BiGG, VMH, KEGG or MetaCyc, so a group may be only a fragment of its pathway.

1. 4-Hydroxybenzoate transport (extracellular)
   4-Hydroxybenzoate [extracellular space] ⇌ 4-Hydroxybenzoate [periplasm]
   Genes: WP_013028660.1

2. Fatty acid (dodecanoate) transport via facilitated irreversible diffusion (extracellular to periplasm)
   Dodecanoate (n-C12:0) [extracellular space] → Dodecanoate (n-C12:0) [periplasm]
   Genes: WP_013029984.1

3. Fe-enterobactin transport via ton system (extracellular)
   Fe-enterobactin [extracellular space] + H+ [periplasm] → H+ [cytosol] + Fe-enterobactin [periplasm]

4. Guanine transport via diffusion (extracellular to periplasm)
   Guanine [extracellular space] ⇌ Guanine [periplasm]
   Genes: WP_013028660.1

5. Hexadecanoate transport via facilitated irreversible diffusion (extracellular to periplasm)
   Hexadecanoate (n-C16:0) [extracellular space] → Hexadecanoate (n-C16:0) [periplasm]
   Genes: WP_013029984.1

6. Hexadecenoate transport via facilitated irreversible diffusion (extracellular to periplasm)
   Hexadecenoate (n-C16:1) [extracellular space] → Hexadecenoate (n-C16:1) [periplasm]
   Genes: WP_013029984.1

7. 4-hydroxyphenylacetate transport via diffusion (extracellular to periplasm)
   4-Hydroxyphenylacetate [extracellular space] ⇌ 4-Hydroxyphenylacetate [periplasm]
   Genes: WP_013029902.1

8. KDO(2)-lipid IV A transport via vector (periplasm to extracellular)
   KDO(2)-lipid IV(A) [periplasm] → KDO(2)-lipid IV(A) [extracellular space]

9. Octadecanoate transport via facilitated irreversible diffusion (extracellular to periplasm)
   Octadecanoate (n-C18:0) [extracellular space] → Octadecanoate (n-C18:0) [periplasm]
   Genes: WP_013029984.1

10. Octadecenoate (n-C18:1) transport via facilitated irreversible diffusion (extracellular to periplasm)
   Octadecenoate (n-C18:1) [extracellular space] → Octadecenoate (n-C18:1) [periplasm]
   Genes: WP_013029984.1

11. Oxalate:Formate antiporter (extracellular to periplasm)
   Oxalate [extracellular space] ⇌ Oxalate [periplasm]
   Genes: WP_013028660.1

12. Protoheme transport irreversible out via diffusion (periplasm to extracellular)
   Protoheme [periplasm] → Protoheme [extracellular space]

13. Toluene  outer membrane porin transport
   Toluene [extracellular space] ⇌ Toluene [periplasm]
   Genes: WP_013028660.1 or WP_013029836.1

14. Tetradecanoate transport via facilitated irreversible diffusion (extracellular to periplasm)
   Tetradecanoate (n-C14:0) [extracellular space] → Tetradecanoate (n-C14:0) [periplasm]
   Genes: WP_013029984.1

15. Tetradecenoate transport via facilitated irreversible diffusion (extracellular to periplasm)
   Tetradecenoate (n-C14:1) [extracellular space] → Tetradecenoate (n-C14:1) [periplasm]
   Genes: WP_013029984.1

16. Novobiocin transport via diffusion (extracellular to periplasm)
   Novobiocin [extracellular space] ⇌ Novobiocin [periplasm]
   Genes: none (spontaneous)

17. Novobiocin transport via TolC system
   H+ [periplasm] + Novobiocin [periplasm] → H+ [cytosol] + Novobiocin [extracellular space]
   Genes: WP_013029071.1 and WP_013030127.1 and WP_013030128.1

18. Rifampin transport via diffusion (extracellular to periplasm)
   Rifampin [extracellular space] ⇌ Rifampin [periplasm]
   Genes: none (spontaneous)

19. Rifampin transport via TolC system
   H+ [periplasm] + Rifampin [periplasm] → H+ [cytosol] + Rifampin [extracellular space]
   Genes: WP_013029071.1 and WP_013030127.1 and WP_013030128.1

Genes: WP_013028660.1, WP_013029984.1, WP_013029902.1, WP_013029071.1, WP_013030127.1, WP_013030128.1, WP_013029836.1